L-threonine biosynthesis in Desulfovibrio piger

Class: Amino-acid biosynthesis. Proteins placed by automatic annotation (unreviewed entries).

Sub-pathway: L-threonine from L-aspartate
Step 1 of 5: aspartate kinase (EC 2.7.2.4). Genes: DESPIGER_0668 (A0A1K1LCX0)
  L-aspartate + ATP = 4-phospho-L-aspartate + ADP [RHEA:23776]
Step 2 of 5: aspartate-semialdehyde dehydrogenase (EC 1.2.1.11). Genes: asd (DESPIGER_2014, A0A1K1LK31)
  L-aspartate 4-semialdehyde + phosphate + NADP(+) = 4-phospho-L-aspartate + NADPH + H(+) [RHEA:24284]
Step 3 of 5: homoserine dehydrogenase (EC 1.1.1.3). Genes: DESPIGER_1927 (A0A1K1LGD8)
  L-homoserine + NADP(+) = L-aspartate 4-semialdehyde + NADPH + H(+) [RHEA:15761]
